Organism: Helcobacillus massiliensis UMB10441, genome GCF_033106145.1 (Actinomycetota); 32 of 33 orthologous groups of one pathway present.

- RplA, Ribosomal protein L1 (COG0081): R3I40_RS07675 (WP_259923616.1, 239 aa)
- RplB, Ribosomal protein L2 (COG0090): R3I40_RS07560 (WP_183375633.1, 278 aa)
- RplC, Ribosomal protein L3 (COG0087): R3I40_RS07575 (WP_317699929.1, 227 aa)
- RplD, Ribosomal protein L4 (COG0088): R3I40_RS07570 (WP_239373928.1, 308 aa)
- RplE, Ribosomal protein L5 (COG0094): R3I40_RS07510 (WP_183375613.1, 189 aa)
- RplF, Ribosomal protein L6P/L9E (COG0097): R3I40_RS07495 (WP_183375600.1, 181 aa)
- RplI, Ribosomal protein L9 (COG0359): R3I40_RS10275 (WP_183377126.1, 157 aa)
- RplJ, Ribosomal protein L10 (COG0244): R3I40_RS07635 (WP_183375663.1, 172 aa)
- RplK, Ribosomal protein L11 (COG0080): R3I40_RS07680 (WP_183375678.1, 143 aa)
- RplL, Ribosomal protein L7/L12 (COG0222): R3I40_RS07630 (WP_183375661.1, 129 aa)
- RplM, Ribosomal protein L13 (COG0102): R3I40_RS07265 (WP_239373996.1, 148 aa)
- RplN, Ribosomal protein L14 (COG0093): R3I40_RS07520 (WP_183375617.1, 122 aa)
- RplO, Ribosomal protein L15 (COG0200): R3I40_RS07475 (WP_183375594.1, 150 aa)
- RplP, Ribosomal protein L16/L10AE (COG0197): R3I40_RS07540 (WP_183375625.1, 139 aa)
- RplQ, Ribosomal protein L17 (COG0203): R3I40_RS07430 (WP_183375578.1, 163 aa)
- RplR, Ribosomal protein L18 (COG0256): R3I40_RS07490 (WP_183375598.1, 128 aa)
- RplS, Ribosomal protein L19 (COG0335): R3I40_RS01440 (WP_183373445.1, 116 aa)
- RplT, Ribosomal protein L20 (COG0292): R3I40_RS01960 (WP_183373539.1, 126 aa)
- RplU, Ribosomal protein L21 (COG0261): R3I40_RS03695 (WP_183374049.1, 102 aa)
- RplV, Ribosomal protein L22 (COG0091): R3I40_RS07550 (WP_183375629.1, 121 aa)
- RplW, Ribosomal protein L23 (COG0089): R3I40_RS07565 (WP_183375635.1, 100 aa)
- RplX, Ribosomal protein L24 (COG0198): R3I40_RS07515 (WP_183375615.1, 138 aa)
- RplY, Ribosomal protein L25 (general stress protein Ctc) (COG1825): R3I40_RS05970 (WP_285262466.1, 213 aa)
- RpmA, Ribosomal protein L27 (COG0211): R3I40_RS03700 (WP_183374051.1, 84 aa)
- RpmB, Ribosomal protein L28 (COG0227): R3I40_RS00035 (WP_239375419.1, 78 aa), R3I40_RS03590 (WP_183374031.1, 63 aa)
- RpmC, Ribosomal protein L29 (COG0255): R3I40_RS07535 (WP_183375623.1, 77 aa)
- RpmD, Ribosomal protein L30/L7E (COG1841): R3I40_RS07480 (WP_183375929.1, 60 aa)
- RpmE, Ribosomal protein L31 (COG0254): R3I40_RS00020 (WP_183376054.1, 94 aa), R3I40_RS03260 (WP_183373900.1, 71 aa)
- RpmG, Ribosomal protein L33 (COG0267): R3I40_RS00030 (WP_285262333.1, 55 aa), R3I40_RS02265 (WP_183373588.1, 56 aa)
- RpmH, Ribosomal protein L34 (COG0230): R3I40_RS10370 (WP_183377342.1, 45 aa)
- RpmI, Ribosomal protein L35 (COG0291): R3I40_RS01955 (WP_183373538.1, 64 aa)
- RpmJ, Ribosomal protein L36 (COG0257): R3I40_RS00015 (WP_183376051.1, 40 aa), R3I40_RS07450 (WP_183375586.1, 37 aa)
Not found in this genome: RpmF (COG0333)

Pathway or system: Ribosome 50S subunit.
